A KEGG organism pathway
Organism: Methanohalophilus portucalensis (Prokaryotes > Archaea > Methanobacteriota > Methanohalophilus)
Genes are placed on KEGG's reference pathway by orthology. The organism may not use every step.

## Reaction sequence 1
Step 1: L-Aspartate => Iminoaspartate. L-Aspartate + NAD+ <=> Iminoaspartate + NADH + H+ (R07410, EC 1.4.1.21). Catalysed by aspartate dehydrogenase: BKM01_10165. Alternatively: L-Aspartate + NADP+ <=> Iminoaspartate + NADPH + H+ (R07407, EC 1.4.1.21). Catalysed by aspartate dehydrogenase: BKM01_10165.
Step 2: Iminoaspartate => Quinolinate. Quinolinate + 2 H2O + Orthophosphate <=> Iminoaspartate + Glycerone phosphate (R04292, EC 2.5.1.72). Catalysed by quinolinate synthase: BKM01_04800, BKM01_10160.
Step 3: Quinolinate => Nicotinate D-ribonucleotide. Nicotinate D-ribonucleotide + Diphosphate + CO2 <=> Quinolinate + 5-Phospho-alpha-D-ribose 1-diphosphate (R03348, EC 2.4.2.19). Catalysed by nicotinate-nucleotide pyrophosphorylase (carboxylating): BKM01_03415, BKM01_10170.
Step 4: Nicotinate D-ribonucleotide <=> Deamino-NAD+. ATP + Nicotinate D-ribonucleotide <=> Diphosphate + Deamino-NAD+ (R03005, EC 2.7.7.1). Catalysed by nicotinamide-nucleotide adenylyltransferase: BKM01_02385.
Step 5: Deamino-NAD+ => NAD+. ATP + Deamino-NAD+ + Ammonia <=> AMP + Diphosphate + NAD+ (R00189, EC 6.3.1.5). Catalysed by NAD+ synthase: BKM01_00090.

## Further reactions
  Succinate semialdehyde => Succinate. Succinate semialdehyde + NAD+ + H2O <=> Succinate + NADH + H+ (R00713, EC 1.2.1.16). Catalysed by succinate-semialdehyde dehydrogenase / glutarate-semialdehyde dehydrogenase: BKM01_05685.
  Succinate semialdehyde => Succinate. Succinate semialdehyde + NADP+ + H2O <=> Succinate + NADPH + H+ (R00714, EC 1.2.1.16, 1.2.1.79). Catalysed by succinate-semialdehyde dehydrogenase / glutarate-semialdehyde dehydrogenase: BKM01_05685.
  Nicotinate D-ribonucleotide <=> Nicotinate. Nicotinate D-ribonucleotide + Diphosphate + ADP + Orthophosphate <=> Nicotinate + 5-Phospho-alpha-D-ribose 1-diphosphate + ATP + H2O + H+ (R01724, EC 6.3.4.21). Catalysed by nicotinate phosphoribosyltransferase: BKM01_09365.
  Nicotinate D-ribonucleotide => Nicotinate D-ribonucleoside. Nicotinate D-ribonucleotide + H2O <=> Nicotinate D-ribonucleoside + Orthophosphate (R03346, EC 3.1.3.5). Catalysed by 5'/3'-nucleotidase: BKM01_06835.
  Nicotinamide D-ribonucleotide <=> NAD+. ATP + Nicotinamide D-ribonucleotide <=> Diphosphate + NAD+ (R00137, EC 2.7.7.1). Catalysed by nicotinamide-nucleotide adenylyltransferase: BKM01_02385.
  NAD+ => NADP+. ATP + NAD+ <=> ADP + NADP+ (R00104, EC 2.7.1.23). Catalysed by NAD+ kinase: BKM01_03975.
  Nicotinamide D-ribonucleotide => Nicotinamide-beta-riboside. Nicotinamide D-ribonucleotide + H2O <=> Nicotinamide-beta-riboside + Orthophosphate (R02323, EC 3.1.3.5). Catalysed by 5'/3'-nucleotidase: BKM01_06835.

The pathway described above: Nicotinate and nicotinamide metabolism - Methanohalophilus portucalensis
KEGG pathway mpot00760
Class: Metabolism > Metabolism of cofactors and vitamins
